Organism: Aspergillus avenaceus. Proteins placed by automatic annotation (unreviewed entries).

Member: acyl-CoA oxidase (EC 1.3.3.6). Genes: BDV25DRAFT_158440 (A0A5N6TPQ2)
  a 2,3-saturated acyl-CoA + O2 = a (2E)-enoyl-CoA + H2O2 [RHEA:38959]

Pathway: peroxisomal fatty acid beta-oxidation (lipid metabolism) in Aspergillus avenaceus.
